nonaprenyl diphosphate biosynthesis I

Organism: Solanum melongena
Source: EggplantCyc enzyme list, placed on PMN pathways by enzyme name (computationally predicted pathway/genome database)

Identifier: PWY-5805
Synonyms: solanesyl diphosphate biosynthesis; solanesyl pyrophosphate biosynthesis
Pathway class: All-trans Polyprenyl Diphosphate Biosynthesis
Part of: superpathway of plastoquinol biosynthesis
Linked pathways: all-trans-nonaprenyl diphosphate -> demethylmenaquinol-9 biosynthesis; all-trans-nonaprenyl diphosphate -> demethylmenaquinol-9 biosynthesis
Evidence in the reference record: experimental

Summary (from the reference record of this pathway):
Summary from MetaCyc: Isoprenoids are among the most diverse and widely distributed natural compounds. They include both essential products (sterols, quinones, prenylated proteins, chlorophylls) and secondary metabolites (plant terpenoids and hormones) [PMID 15024605]. In this pathway geranyl diphosphate and multiple units of isopentenyl diphosphate (IPP) undergo a series of polymerizations to form a polyisoprenoid chain of nine units, known as all-trans-nonaprenyl diphosphate or solanesyl diphosphate. The sequential addition of isoprenyl units to geranyl diphosphate is performed by polyprenyl diphosphate synthase enzymes such as the Rhodobacter capsulatus enzyme solanesyl diphosphate synthase. Isoprenoid units are added to a maximal length that is determined by the specific enzyme. Most organisms generate polyprenyl chains of predominantly one length. Once completed, the polyprenyl chain is incorporated into other molecules, such as quinones. On the other hand, the enzyme that attaches the polyprenyl chain to the quinone precursor molecule does not have a preference towards a particular length. Thus, the length of the polyprenyl chain in the mature quinone molecule is determined by the predominant polyprenyl diphosphate synthase enzyme of the organism. Quinones with nine isoprenyl units in the side chains are very common. They are the predominant form of plastoquinones, found in green plants and cyanobacteria, and are the major quinones in some large Gram-negative and Gram-positive genera, including the Pseudomonads and the Streptococci. For a review detailing the distribution of polyprenyl chain length in different bacteria, see [PMID 7022156]. Nine-isoprenyl quinones are also found in many animals, including the rat.

Steps:
1. geranyl diphosphate + 7 3-methylbut-3-en-1-yl diphosphate => all-trans-nonaprenyl diphosphate + 7 diphosphate (EC 2.5.1.84; TRANS-OCTAPRENYLTRANSTRANSFERASE-RXN)
   enzyme: solanesyl diphosphate synthase, encoded by SME2.5_01196.1_G00012.1

Genes (1): SME2.5_01196.1_G00012.1
